Phosphatidylglycerol biosynthesis in Muricomes intestini

Class: Phospholipid metabolism. Proteins placed by automatic annotation (unreviewed entries).

Sub-pathway: phosphatidylglycerol from CDP-diacylglycerol
Step 1 of 2: CDP-diacylglycerol--glycerol-3-phosphate 1-phosphatidyltransferase (EC 2.7.8.5). Genes: EDD59_10741 (A0A4R3K9X6)
  a CDP-1,2-diacyl-sn-glycerol + sn-glycerol 3-phosphate = a 1,2-diacyl-sn-glycero-3-phospho-(1'-sn-glycero-3'-phosphate) + CMP + H(+) [RHEA:12593]
